RNA biosynthesis > RNA polymerase II-dependent transcription > transcription co-activation > TAF module shared with SAGA/TFIId complexes > component TAF12
Carica papaya, MapMan bin assignment (PLAZA 5.0)

Identifier: 15.3.4.1.5
Parent bin: RNA biosynthesis > RNA polymerase II-dependent transcription > transcription co-activation > TAF module shared with SAGA/TFIId complexes

Genes assigned to this bin (1):
- Cpa.g.sc5.43
